(R)-pantothenate biosynthesis in Tessaracoccus rhinocerotis

Class: Cofactor biosynthesis. Proteins placed by automatic annotation (unreviewed entries).

Sub-pathway: (R)-pantoate from 3-methyl-2-oxobutanoate
Step 1 of 2: 3-methyl-2-oxobutanoate hydroxymethyltransferase (EC 2.1.2.11). Genes: panB (FOJ82_14310, A0A553JX51)
  (6R)-5,10-methylene-5,6,7,8-tetrahydrofolate + 3-methyl-2-oxobutanoate + H2O = 2-dehydropantoate + (6S)-5,6,7,8-tetrahydrofolate [RHEA:11824]

Sub-pathway: beta-alanine from L-aspartate
Step 1 of 1: aspartate 1-decarboxylase (EC 4.1.1.11). Genes: panD (FOJ82_14305, A0A553JX24)
  L-aspartate + H(+) = beta-alanine + CO2 [RHEA:19497]

Sub-pathway: (R)-pantothenate from (R)-pantoate and beta-alanine
Step 1 of 1: pantoate--beta-alanine ligase (AMP-forming) (EC 6.3.2.1). Genes: panC (FOJ82_14300, A0A553JX67)
  (R)-pantoate + beta-alanine + ATP = (R)-pantothenate + AMP + diphosphate + H(+) [RHEA:10912]
